Regulon: 676739220 targets
Species: Sisymbrium irio
Database: PlantRegMap
Method: promoter scan with the factor's binding motif, no further support

Genes with the motif in their promoter (331):
676697400, 676697650, 676697702, 676697758, 676698890, 676699122, 676699580, 676700000, 676700312, 676700856, 676701112, 676701348, 676701412, 676701518, 676701542, 676701920, 676701988, 676703168, 676703336, 676703348, 676703606, 676704120, 676704346, 676704354, 676704452,
676704694, 676705048, 676705218, 676705532, 676705624, 676706078, 676706354, 676706844, 676706988, 676707038, 676707118, 676707814, 676709044, 676709306, 676709314, 676709460, 676709590, 676710344, 676710736, 676710738, 676710900, 676711022, 676711182, 676711250, 676712180,
676712230, 676712862, 676713112, 676713296, 676713300, 676713690, 676714552, 676714780, 676714832, 676714958, 676715116, 676715604, 676716052, 676716652, 676716654, 676717660, 676718094, 676718512, 676718756, 676719106, 676719782, 676720060, 676720832, 676720834, 676721462,
676721976, 676722424, 676723504, 676724090, 676724892, 676725428, 676725478, 676725496, 676725732, 676725810, 676726598, 676726718, 676727114, 676727420, 676727422, 676728532, 676728966, 676728968, 676729096, 676729688, 676730148, 676730564, 676731450, 676731528, 676731964,
676731996, 676732190, 676732218, 676732600, 676733086, 676733914, 676734356, 676734422, 676735406, 676735704, 676736338, 676736422, 676736558, 676736650, 676737196, 676737828, 676738100, 676738174, 676738514, 676738732, 676739190, 676739520, 676739988, 676740178, 676740690,
676740774, 676740872, 676741044, 676741508, 676741972, 676742572, 676743484, 676743708, 676743928, 676744220, 676744228, 676744930, 676744932, 676745044, 676745400, 676745478, 676745512, 676745660, 676746210, 676746512, 676746612, 676746712, 676746810, 676746926, 676747162,
676747872, 676747938, 676748702, 676749048, 676749894, 676749972, 676750318, 676750970, 676751452, 676752050, 676752052, 676752566, 676752568, 676752710, 676753626, 676753978, 676754168, 676754386, 676754534, 676754562, 676755248, 676755884, 676757172, 676757646, 676758102,
676758464, 676758638, 676758830, 676759012, 676759134, 676759226, 676759994, 676760148, 676760250, 676760554, 676761688, 676761706, 676761712, 676761730, 676762126, 676762190, 676762276, 676762792, 676762808, 676762830, 676763314, 676763412, 676763446, 676763490, 676763876,
676764422, 676764672, 676765082, 676765084, 676765152, 676765504, 676765510, 676765512, 676765538, 676765644, 676765658, 676765940, 676766052, 676766112, 676766878, 676767046, 676767092, 676767254, 676767276, 676767292, 676767598, 676767684, 676767778, 676767864, 676767894,
676767946, 676768376, 676768448, 676768986, 676769818, 676769820, 676769846, 676769902, 676770414, 676770618, 676770620, 676770694, 676770762, 676770896, 676771242, 676771484, 676771500, 676771752, 676772888, 676773364, 676773878, 676773992, 676774616, 676775052, 676775404,
676775502, 676775506, 676775508, 676775608, 676775638, 676776294, 676776628, 676776666, 676776738, 676776968, 676777156, 676777182, 676777318, 676777406, 676777620, 676777622, 676777904, 676778190, 676779244, 676779580, 676779750, 676779864, 676780032, 676780060, 676780254,
676780902, 676781156, 676781304, 676781308, 676781402, 676781460, 676781632, 676782018, 676782608, 676783360, 676783430, 676783546, 676783934, 676783958, 676783966, 676784248, 676784910, 676784944, 676784956, 676785220, 676785296, 676785376, 676785490, 676785762, 676786198,
676786214, 676786332, 676786492, 676786494, 676786696, 676786748, 676788380, 676788420, 676788824, 676789802, 676789844, 676790014, 676790138, 676790612, 676790812, 676791196, 676791354, 676791476, 676791812, 676791988, 676792130, 676792900, 676792964, 676793036, 676793736,
676793880, 676793900, 676794256, 676794666, 676794838, 676794972
